Pyrimidine metabolism in Thermus antranikianii DSM 12462
Subsystem of EMBL GEMs Thermus antranikianii DSM 12462, a genome-scale metabolic model of Thermus antranikianii DSM 12462. It holds 6 reactions and 5 genes.
The model file names no subsystems; reactions are grouped by the subsystem or pathway that their identifiers have in BiGG, VMH, KEGG or MetaCyc, so a group may be only a fragment of its pathway.

- CTP + H+ + H2O -> Ammonium + UTP in the cytosol. DCTP deaminase (EC 3.5.4.13), encoded by WP_028494313.1.
- Cytosine + Alpha-D-Ribose 1-phosphate -> Cytidine + Phosphate in the cytosol. Pyrimidine-nucleoside phosphorylase (cytosine) (EC 2.4.2.2), encoded by WP_028494438.1.
- Cytidine + ITP -> CMP + H+ + IDP in the cytosol. ITP:cytidine 5'-phosphotransferase (EC 2.7.1.48), encoded by WP_028492974.1.
- H+ + IDP + Phosphoenolpyruvate -> ITP + Pyruvate in the cytosol. Pyruvate kinase(5) (EC 2.7.1.40), encoded by WP_028493649.1.
- ITP + Uridine -> H+ + IDP + UMP in the cytosol. Uridine kinase (ITP:Uridine) (EC 2.7.1.48), encoded by WP_028492974.1.
- DUMP + H+ + 5,10-Methylenetetrahydrofolate + Nicotinamide adenine dinucleotide phosphate - reduced -> DTMP + Nicotinamide adenine dinucleotide phosphate + 5,6,7,8-Tetrahydrofolate in the cytosol. Thymidylate synthase (FAD dependent) (EC 2.1.1.148), encoded by WP_028493822.1.